Cell cycle organisation > DNA replication > elongation > DNA polymerase epsilon complex > non-catalytic component Dpb4
Citrus clementina, MapMan bin assignment (PLAZA 5.0)

Identifier: 13.2.3.3.3
Parent bin: Cell cycle organisation > DNA replication > elongation > DNA polymerase epsilon complex

Genes assigned to this bin (1):
- LOC18034636 (DNA polymerase epsilon subunit 3)
